Organism: Pantoea vagans. Proteins placed by automatic annotation (unreviewed entries).

Member: 6-carboxytetrahydropterin synthase (EC 4.1.2.50). Genes: LK04_03435 (A0A0U3TFQ7)
  7,8-dihydroneopterin 3'-triphosphate + H2O = 6-carboxy-5,6,7,8-tetrahydropterin + triphosphate + acetaldehyde + 2 H(+) [RHEA:27966]
Member: 7-carboxy-7-deazaguanine synthase (EC 4.3.99.3). Genes: queE (LK04_03425, A0A0U3KS15)
  6-carboxy-5,6,7,8-tetrahydropterin + H(+) = 7-carboxy-7-carbaguanine + NH4(+) [RHEA:27974]
Member: 7-cyano-7-deazaguanine synthase (EC 6.3.4.20). Genes: queC (LK04_13920, A0A0U3T5U7)
  7-carboxy-7-carbaguanine + NH4(+) + 2 ATP = 7-cyano-7-carbaguanine + 2 AMP + 2 diphosphate + 2 H(+) [RHEA:27982]

Pathway: 7-cyano-7-deazaguanine biosynthesis (purine metabolism) in Pantoea vagans.
